L-methionine biosynthesis via salvage pathway in Streptococcus cuniculi

Class: Amino-acid biosynthesis. Proteins placed by automatic annotation (unreviewed entries).

Sub-pathway: S-methyl-5-thio-alpha-D-ribose 1-phosphate from S-methyl-5'-thioadenosine (hydrolase route)
Step 1 of 2: adenosylhomocysteine nucleosidase (EC 3.2.2.9). Genes: BU202_00945 (A0A1Q8EAS4)
  5'-deoxyadenosine + H2O = 5-deoxy-D-ribose + adenine [RHEA:29859]
